A KEGG organism pathway
Organism: Guptibacillus hwajinpoensis (Prokaryotes > Bacteria > Bacilli > Guptibacillus)
Projected from a reference pathway through KEGG orthologs, so not all of it need apply to this organism.

[Reactions]
- UDP-glucose <=> UDP-glucuronate. UDP-glucose + H2O + 2 NAD+ <=> UDP-glucuronate + 2 NADH + 2 H+ (R00286, EC 1.1.1.22). Catalysed by UDPglucose 6-dehydrogenase: LC071_06130, LC071_08530.
- D-Xylulose <=> D-Xylulose 5-phosphate. ATP + D-Xylulose <=> ADP + D-Xylulose 5-phosphate (R01639, EC 2.7.1.17). Catalysed by xylulokinase: xylB (LC071_02010).
- D-Glucose 1-phosphate => UDP-glucose. UTP + D-Glucose 1-phosphate <=> Diphosphate + UDP-glucose (R00289, EC 2.7.7.9). Catalysed by UTP--glucose-1-phosphate uridylyltransferase: galU (LC071_08875), galU (LC071_09835).
- D-Xylose <=> D-Xylulose (R01432, EC 5.3.1.5). Catalysed by xylose isomerase: xylA (LC071_02015).
- 5-Dehydro-4-deoxy-D-glucuronate <=> (4S)-4,6-Dihydroxy-2,5-dioxohexanoate (R04383, EC 5.3.1.17). Catalysed by 4-deoxy-L-threo-5-hexosulose-uronate ketol-isomerase: kduI (LC071_01325).
- 4-Deoxy-L-threo-hex-4-enopyranuronate <=> 5-Dehydro-4-deoxy-D-glucuronate (R13196, EC 4.2.99.25). Catalysed by unsaturated pyranuronate lyase: LC071_01280.
- 2-Dehydro-3-deoxy-D-gluconate <=> (4S)-4,6-Dihydroxy-2,5-dioxohexanoate. 2-Dehydro-3-deoxy-D-gluconate + NAD+ <=> (4S)-4,6-Dihydroxy-2,5-dioxohexanoate + NADH + H+ (R01542, EC 1.1.1.127). Catalysed by 2-dehydro-3-deoxy-D-gluconate 5-dehydrogenase: kduD (LC071_01330), LC071_10195, LC071_18845.
- D-Ribulose 5-phosphate <=> D-Xylulose 5-phosphate (R01529, EC 5.1.3.1). Catalysed by ribulose-phosphate 3-epimerase: rpe (LC071_21780).

Name of this pathway: Pentose and glucuronate interconversions - Guptibacillus hwajinpoensis
KEGG pathway phj00040
Class: Metabolism > Carbohydrate metabolism
